Cholesterol biosynthesis in Bagarius yarrelli

Class: Steroid biosynthesis. Proteins placed by automatic annotation (unreviewed entries).

Member: Delta(14)-sterol reductase (EC 1.3.1.70). Genes: Baya_16453 (A0A556VVF9)
  4,4-dimethyl-5alpha-cholesta-8,24-dien-3beta-ol + NADP(+) = 4,4-dimethyl-5alpha-cholesta-8,14,24-trien-3beta-ol + NADPH + H(+) [RHEA:18561]
Member: Delta(14)-sterol reductase (EC 1.3.1.70). Genes: Baya_9481 (A0A556U6S2)
  4,4-dimethyl-5alpha-cholesta-8,24-dien-3beta-ol + NADP(+) = 4,4-dimethyl-5alpha-cholesta-8,14,24-trien-3beta-ol + NADPH + H(+) [RHEA:18561]
  4,4-dimethyl-8,14-cholestadien-3beta-ol + NADPH + H(+) = 4,4-dimethyl-5alpha-cholest-8-en-3beta-ol + NADP(+) [RHEA:46812]
  5alpha-cholest-8,14-dien-3beta-ol + NADPH + H(+) = 5alpha-cholest-8-en-3beta-ol + NADP(+) [RHEA:46456]
Member: 7-dehydrocholesterol reductase (EC 1.3.1.21). Genes: Baya_6034 (A0A556U0V4)
  cholesterol + NADP(+) = 7-dehydrocholesterol + NADPH + H(+) [RHEA:23984]
  7-dehydrodesmosterol + NADPH + H(+) = desmosterol + NADP(+) [RHEA:46740]
